Scn2b
Organism: Rattus norvegicus (translated from human by orthology)
Evidence: text mining, prediction, high-throughput screens or automatic expansion of pathway diagrams; not curated as such by hand
Identifier: P54900
Protein name: Sodium channel regulatory subunit beta-2

Text-mined or predicted regulation:
1. Transcription factors without a cited paper, each regulates transcription of Scn2b: A0A8I5ZMQ8, Egr1, Ets1, Hnf4a [PAZAR, DoRothEA confidence D]